One subsystem of AGORA2 Streptococcus equi subsp zooepidemicus ATCC 35246, a genome-scale metabolic model of Streptococcus equi subsp zooepidemicus ATCC 35246, version 2.01: 11 reactions and 14 genes.

1. acetaldehyde dehydrogenase (acetylating), EC 1.2.1.10
   Acetaldehyde + CoA + NAD+ ⇌ Acetyl-CoA + H+ + NADH  (cytosol)
   Genes: SESEC_RS00305
   MetaNetX MNXR353

2. Acetyl-CoA:carbon-dioxide ligase (ADP-forming), EC 6.4.1.2
   Acetyl-CoA + Carboxybiotin-carboxyl-carrier protein → Holocarboxylase (biotin covalent bound to Lys residue of apoC) + Malonyl-CoA  (cytosol)
   Genes: SESEC_RS02060 and SESEC_RS02065
   MetaNetX MNXR48676

3. phosphotransacetylase, EC 2.3.1.8
   Acetyl-CoA + phosphate ⇌ Acetyl phosphate + CoA  (cytosol)
   Genes: SESEC_RS05490
   MetaNetX MNXR4502

4. acetate kinase, EC 2.7.2.1
   Acetate + ATP ⇌ Acetyl phosphate + ADP  (cytosol)
   Genes: SESEC_RS05040 or SESEC_RS00710
   MetaNetX MNXR390

5. alcohol dehydrogenase (glycerol), EC 1.1.1.1
   D-Glyceraldehyde + H+ + NADH ⇌ Glycerol + NAD+  (cytosol)
   Genes: SESEC_RS00305 or SESEC_RS00315
   MetaNetX MNXR68334

6. Hydroxyacylglutathione Hydrolase, EC 3.1.2.6
   H2O + (R)-S-lactoylglutathionate(1-) → Reduced glutathione + H+ + D-lactate  (cytosol)
   Genes: SESEC_RS03915
   Rhea 25248; KEGG R01736; MetaNetX MNXR100353

7. L-Lactate dehydrogenase, irreversible
   2 Ferricytochrome c + L-lactate → 2 Ferrocytochrome C + 2 H+ + Pyruvate  (cytosol)
   Genes: SESEC_RS05400

8. pyruvate formate lyase, EC 2.3.1.54
   CoA + Pyruvate → Acetyl-CoA + Formate  (cytosol)
   Genes: (SESEC_RS09615 or SESEC_RS01630) or (SESEC_RS08440 or SESEC_RS09645)
   MetaNetX MNXR4175

9. L-Lactate dehydrogenase (ubiquinone), EC 1.1.2.3
   L-lactate + Ubiquinone-8 → Pyruvate + Ubiquinol-8  (cytosol)
   Genes: SESEC_RS05400
   MetaNetX MNXR55668

10. L-Lactate dehydrogenase (menaquinone), EC 1.1.2.3
   L-lactate + Menaquinone 8 → Menaquinol 8 + Pyruvate  (cytosol)
   Genes: SESEC_RS05400
   MetaNetX MNXR69304

11. phosphoenolpyruvate carboxylase, reversible, EC 4.1.1.31
   H+ + Oxaloacetate + phosphate ⇌ CO2 + H2O + Phosphoenolpyruvate  (cytosol)
   Genes: SESEC_RS03860
   MetaNetX MNXR4381

Genes: SESEC_RS00305, SESEC_RS02060, SESEC_RS02065, SESEC_RS05040, SESEC_RS00710, SESEC_RS00315, SESEC_RS03915, SESEC_RS05400, SESEC_RS09615, SESEC_RS01630, SESEC_RS08440, SESEC_RS09645, SESEC_RS03860, SESEC_RS05490

Subsystem: Pyruvate metabolism